AGORA2 Eubacterium biforme DSM 3989: Glutathione metabolism
Organism: Eubacterium biforme DSM 3989
4 reactions and 6 genes.

- L-3-Cyanoalanine + L-glutamate + H+ ⇌ gamma-Glutamyl-beta-cyanoalanine + H2O in the cytosol. (5-Glutamyl)-peptide:amino-acid 5-glutamyltransferase (EC 2.3.2.2), encoded by 518637.5.peg.1625.
- L-3-Cyanoalanine + L-glutamate + 2 H+ → gamma-Glutamyl-3-aminopropiononitrile + CO2 + H2O in the cytosol. (5-Glutamyl)-peptide:amino-acid 5-glutamyltransferase (EC 2.3.2.2), encoded by 518637.5.peg.1625.
- L-cysteinylglycine + H2O → L-cysteine + Glycine in the cytosol. Alanyl Aminopeptidase (Cys-Gly) (EC 3.4.11.1, 3.4.11.2, 3.4.11.23, 3.4.13.-, 3.4.13.18), encoded by 518637.5.peg.164 or 518637.5.peg.180 or 518637.5.peg.2148 or 518637.5.peg.287 or 518637.5.peg.808.
- L-cysteinylglycine + L-glutamate → Reduced glutathione + H2O in the cytosol. Gamma-glutamyltransferase (EC 2.3.2.2), encoded by 518637.5.peg.1625.

Genes: 518637.5.peg.1625, 518637.5.peg.164, 518637.5.peg.180, 518637.5.peg.2148, 518637.5.peg.287, 518637.5.peg.808